Target: Slc2a9
Organism: Mus musculus (translated from human by orthology)
Identifier: Q3T9X0
Protein name: Solute carrier family 2, facilitated glucose transporter member 9

Regulation collected from pathway and interaction resources:
- Ar (Androgen receptor) regulates transcription of Slc2a9 [HTRIdb; PMID 20610535]